O-Antigen nucleotide sugar biosynthesis - Panthera uncia (snow leopard)
KEGG pathway puc00541
Organism: Panthera uncia (snow leopard) (Eukaryotes > Animals > Mammals > Carnivora)
The steps and any description are KEGG's general ones. This genome's genes are matched to them by orthology.
Class: Metabolism > Glycan biosynthesis and metabolism

CMP-Neu5Ac/Neu5Gc biosynthesis, animals, UDP-GlcNAc => CMP-Neu5Ac => CMP-Neu5Gc (module M00955, complete in this genome)
1. UDP-N-acetyl-alpha-D-glucosamine => N-Acetyl-D-mannosamine. UDP-N-acetyl-alpha-D-glucosamine + H2O <=> N-Acetyl-D-mannosamine + UDP (R00414, EC 3.2.1.183). Catalysed by bifunctional UDP-N-acetylglucosamine 2-epimerase / N-acetylmannosamine kinase: GNE (125919598).
2. N-Acetyl-D-mannosamine => N-Acetyl-D-mannosamine 6-phosphate. ATP + N-Acetyl-D-mannosamine <=> ADP + N-Acetyl-D-mannosamine 6-phosphate (R02705, EC 2.7.1.60). Catalysed by bifunctional UDP-N-acetylglucosamine 2-epimerase / N-acetylmannosamine kinase: GNE.
3. N-Acetyl-D-mannosamine 6-phosphate <=> N-Acetylneuraminate 9-phosphate. N-Acetylneuraminate 9-phosphate + Orthophosphate <=> N-Acetyl-D-mannosamine 6-phosphate + Phosphoenolpyruvate + H2O (R04435, EC 2.5.1.56, 2.5.1.57). Catalysed by sialic acid synthase: NANS (125920084).
4. N-Acetylneuraminate 9-phosphate => N-Acetylneuraminate. N-Acetylneuraminate 9-phosphate + H2O <=> N-Acetylneuraminate + Orthophosphate (R01805, EC 3.1.3.29). Catalysed by N-acylneuraminate-9-phosphatase: NANP (125936179).
5. N-Acetylneuraminate <=> CMP-N-acetylneuraminate. CTP + N-Acetylneuraminate <=> Diphosphate + CMP-N-acetylneuraminate (R01117, EC 2.7.7.43). Catalysed by N-acylneuraminate/3-deoxy-D-glycero-D-galacto-nononate cytidylyltransferase: CMAS (125918894).
6. CMP-N-acetylneuraminate => CMP-N-glycoloylneuraminate. CMP-N-acetylneuraminate + 2 Ferrocytochrome b5 + Oxygen + 2 H+ <=> CMP-N-glycoloylneuraminate + 2 Ferricytochrome b5 + H2O (R01115, EC 1.14.18.2). Catalysed by CMP-N-acetylneuraminate monooxygenase: 125939303.

GDP-L-Fuc biosynthesis, GDP-Man => GDP-L-Fuc (module M01016, complete in this genome)
1. GDP-mannose => GDP-4-dehydro-6-deoxy-D-mannose. GDP-mannose <=> GDP-4-dehydro-6-deoxy-D-mannose + H2O (R00888, EC 4.2.1.47). Catalysed by GDPmannose 4,6-dehydratase: GMDS (125939460).
2. GDP-4-dehydro-6-deoxy-D-mannose => GDP-L-fucose. GDP-L-fucose + NADP+ <=> GDP-4-dehydro-6-deoxy-D-mannose + NADPH + H+ (R05692, EC 1.1.1.271). Catalysed by GDP-L-fucose synthase: GFUS (125924338).

Further reactions
  UDP-glucose => UDP-glucuronate. UDP-glucose + H2O + 2 NAD+ <=> UDP-glucuronate + 2 NADH + 2 H+ (R00286, EC 1.1.1.22). Catalysed by UDPglucose 6-dehydrogenase: UGDH (125923578).
  dTDP-glucose => dTDP-4-oxo-6-deoxy-D-glucose. dTDP-glucose <=> dTDP-4-oxo-6-deoxy-D-glucose + H2O (R06513, EC 4.2.1.46). Catalysed by dTDP-glucose 4,6-dehydratase: TGDS (125933907).
  D-Mannose 6-phosphate => 3-Deoxy-D-glycero-D-galacto-non-2-ulopyranosonate 9-phosphate. Phosphoenolpyruvate + D-Mannose 6-phosphate + H2O <=> 3-Deoxy-D-glycero-D-galacto-non-2-ulopyranosonate 9-phosphate + Orthophosphate (R11439, EC 2.5.1.132). Catalysed by sialic acid synthase: NANS.
  3-Deoxy-D-glycero-D-galacto-non-2-ulopyranosonate => CMP-3-deoxy-D-glycero-D-galacto-non-2-ulopyranosonate. CTP + 3-Deoxy-D-glycero-D-galacto-non-2-ulopyranosonate <=> Diphosphate + CMP-3-deoxy-D-glycero-D-galacto-non-2-ulopyranosonate (R11441, EC 2.7.7.92). Catalysed by N-acylneuraminate/3-deoxy-D-glycero-D-galacto-nononate cytidylyltransferase: CMAS.
  D-Mannose 1-phosphate <=> GDP-mannose. GTP + D-Mannose 1-phosphate <=> Diphosphate + GDP-mannose (R00885, EC 2.7.7.13). Catalysed by mannose-1-phosphate guanylyltransferase: GMPPA (125911141), GMPPB (125929360).
  Ferrocytochrome b5 + N-Acetylneuraminate => Ferricytochrome b5 + N-Glycoloyl-neuraminate. N-Acetylneuraminate + 2 Ferrocytochrome b5 + Oxygen + 2 H+ <=> N-Glycoloyl-neuraminate + 2 Ferricytochrome b5 + H2O (R01803, EC 1.14.18.2). Catalysed by CMP-N-acetylneuraminate monooxygenase: 125939303.
  N-Glycoloyl-neuraminate <=> CMP-N-glycoloylneuraminate. CTP + N-Glycoloyl-neuraminate <=> Diphosphate + CMP-N-glycoloylneuraminate (R04215, EC 2.7.7.43). Catalysed by N-acylneuraminate/3-deoxy-D-glycero-D-galacto-nononate cytidylyltransferase: CMAS.
  Ferricytochrome b5 => Ferrocytochrome b5. NADH + 2 Ferricytochrome b5 <=> NAD+ + 2 Ferrocytochrome b5 + H+ (R00100, EC 1.6.2.2). Catalysed by cytochrome-b5 reductase: CYB5R5 (125912580), 125920379, 125925417, 125936621, 125938669.
  N-Acetylneuraminate => N-Acetyl-D-mannosamine. N-Acetylneuraminate <=> N-Acetyl-D-mannosamine + Pyruvate (R01811, EC 4.1.3.3). Catalysed by N-acetylneuraminate lyase: 125916958, 125918228.
  D-Glucose 1-phosphate <=> UDP-glucose. UTP + D-Glucose 1-phosphate <=> Diphosphate + UDP-glucose (R00289, EC 2.7.7.9). Catalysed by UTP--glucose-1-phosphate uridylyltransferase: UGP2 (125936262).
  N-Acetyl-alpha-D-glucosamine 1-phosphate => UDP-N-acetyl-alpha-D-glucosamine. UTP + N-Acetyl-alpha-D-glucosamine 1-phosphate <=> Diphosphate + UDP-N-acetyl-alpha-D-glucosamine (R00416, EC 2.7.7.23). Catalysed by UDP-N-acetylglucosamine/UDP-N-acetylgalactosamine diphosphorylase: UAP1L1 (125923668), UAP1 (125925952).

Modules complete in this genome
  CMP-Neu5Ac/Neu5Gc biosynthesis, animals, UDP-GlcNAc => CMP-Neu5Ac => CMP-Neu5Gc (M00955)
  GDP-L-Fuc biosynthesis, GDP-Man => GDP-L-Fuc (M01016)
